Organism: Methylosinus trichosporium OB3b. Proteins placed by automatic annotation (unreviewed entries).

Sub-pathway: S-methyl-5-thio-alpha-D-ribose 1-phosphate from S-methyl-5'-thioadenosine (phosphorylase route)
Step 1 of 1: S-methyl-5'-thioadenosine phosphorylase (EC 2.4.2.28). Genes: mtnP (CQW49_00280, A0A2D2CUL0)
  S-methyl-5'-thioadenosine + phosphate = 5-(methylsulfanyl)-alpha-D-ribose 1-phosphate + adenine [RHEA:11852]

Sub-pathway: L-methionine from S-methyl-5-thio-alpha-D-ribose 1-phosphate
Step 1 of 6: S-methyl-5-thioribose-1-phosphate isomerase (EC 5.3.1.23). Genes: mtnA (CQW49_05580, A0A2D2D5C2)
  5-(methylsulfanyl)-alpha-D-ribose 1-phosphate = 5-(methylsulfanyl)-D-ribulose 1-phosphate [RHEA:19989]
  5-deoxy-alpha-D-ribose 1-phosphate = 5-deoxy-D-ribulose 1-phosphate [RHEA:61296]

Pathway: L-methionine biosynthesis via salvage pathway (amino-acid biosynthesis) in Methylosinus trichosporium OB3b.
